Organism: Homo sapiens
Evidence: text mining, prediction, high-throughput screens or automatic expansion of pathway diagrams; not curated as such by hand

Text-mined or predicted regulation:
- Transcription factors without a cited paper, each regulates transcription of [this gene product]: ARNT, ASCL1, CLOCK, EOMES, HIF1A, IRF4, MAFK, NANOG, NME2, PAX8, POU4F2, POU5F1, RUNX2, SIX2, SMAD1, SMAD3, SOX11, SPIB, TP73, XBP1, ZNF750 [ReMap, DoRothEA confidence D]; CEBPA, EGR1, ESR1, FOXA1, GATA2, GATA3, MITF, PRDM14, RUNX1, STAT1, TFAP2C, VDR [PAZAR, DoRothEA confidence D]; CTCF, SOX2, TP53 [PAZAR, ReMap, DoRothEA confidence B]; EP300, REST, RFX5 [ENCODE-distal]

Target: NTM
Identifier: Q9P121
Protein name: Neurotrimin